Siroheme biosynthesis in Desulfoscipio geothermicus DSM 3669

Class: Porphyrin-containing compound metabolism. Proteins placed by automatic annotation (unreviewed entries).

Sub-pathway: sirohydrochlorin from precorrin-2
Step 1 of 1: precorrin-2 dehydrogenase (EC 1.3.1.76). Genes: SAMN05660706_12057 (A0A1I6DXY0)
  precorrin-2 + NAD(+) = sirohydrochlorin + NADH + 2 H(+) [RHEA:15613]
